Dimethylallyl diphosphate biosynthesis in Mesorhizobium kowhaii

Class: Isoprenoid biosynthesis. Proteins placed by automatic annotation (unreviewed entries).

Sub-pathway: dimethylallyl diphosphate from (2E)-4-hydroxy-3-methylbutenyl diphosphate
Step 1 of 1: 4-hydroxy-3-methylbut-2-enyl diphosphate reductase (EC 1.17.7.4). Genes: ispH (B5V02_20605, A0A2W7C4D7)
  isopentenyl diphosphate + 2 oxidized [2Fe-2S]-[ferredoxin] + H2O = (2E)-4-hydroxy-3-methylbut-2-enyl diphosphate + 2 reduced [2Fe-2S]-[ferredoxin] + 2 H(+) [RHEA:24488]
  dimethylallyl diphosphate + 2 oxidized [2Fe-2S]-[ferredoxin] + H2O = (2E)-4-hydroxy-3-methylbut-2-enyl diphosphate + 2 reduced [2Fe-2S]-[ferredoxin] + 2 H(+) [RHEA:24825]
